Protein lipoylation via endogenous pathway in Nippostrongylus brasiliensis

Class: Protein modification. Proteins placed by automatic annotation (unreviewed entries).

Sub-pathway: protein N(6)-(lipoyl)lysine from octanoyl-[acyl-carrier-protein]
Step 1 of 2: lipoyl(octanoyl) transferase (EC 2.3.1.181). Genes: NBR_LOCUS470 (A0A0N4XD86)
  octanoyl-[ACP] + L-lysyl-[protein] = N(6)-octanoyl-L-lysyl-[protein] + holo-[ACP] + H(+) [RHEA:17665]
Step 2 of 2: lipoyl synthase (EC 2.8.1.8). Genes: NBR_LOCUS8787 (A0A0N4XZX8)
  [[Fe-S] cluster scaffold protein carrying a second [4Fe-4S](2+) cluster] + N(6)-octanoyl-L-lysyl-[protein] + 2 oxidized [2Fe-2S]-[ferredoxin] + 2 S-adenosyl-L-methionine + 4 H(+) = [[Fe-S] cluster scaffold protein] + N(6)-[(R)-dihydrolipoyl]-L-lysyl-[protein] + 4 Fe(3+) + 2 hydrogen sulfide + 2 5'-deoxyadenosine + 2 L-methionine + 2 reduced [2Fe-2S]-[ferredoxin] [RHEA:16585]
